Pathway: beta-Alanine metabolism - Acidovorax sp. JS42
KEGG pathway ajs00410
Organism: Acidovorax sp. JS42 (Prokaryotes > Bacteria > Betaproteobacteria > Acidovorax)
Derived from the reference map by orthology, which does not show that the pathway is active here.
Class: Metabolism > Metabolism of other amino acids

## Reactions
- Propanoyl-CoA <=> Propenoyl-CoA. Electron-transferring flavoprotein + Propanoyl-CoA <=> Reduced electron-transferring flavoprotein + Propenoyl-CoA (R04432, EC 1.3.8.1). Catalysed by butyryl-CoA dehydrogenase: Ajs_3774.
- Propenoyl-CoA <=> 3-Hydroxypropionyl-CoA. 3-Hydroxypropionyl-CoA <=> Propenoyl-CoA + H2O (R03045, EC 4.2.1.17). Catalysed by enoyl-CoA hydratase: Ajs_3623.
- 3-Oxopropanoate => Acetyl-CoA. 3-Oxopropanoate + CoA + NAD+ <=> Acetyl-CoA + CO2 + NADH + H+ (R00705, EC 1.2.1.18, 1.2.1.27). Catalysed by malonate-semialdehyde dehydrogenase (acetylating) / methylmalonate-semialdehyde dehydrogenase: Ajs_4104, Ajs_2009.
- 3-Oxopropanoate => Acetyl-CoA. 3-Oxopropanoate + CoA + NADP+ <=> Acetyl-CoA + CO2 + NADPH + H+ (R00706, EC 1.2.1.18). Catalysed by malonate-semialdehyde dehydrogenase (acetylating) / methylmalonate-semialdehyde dehydrogenase: Ajs_4104, Ajs_2009.
- 3-Oxopropanoate <=> beta-Alanine. L-Alanine + 3-Oxopropanoate <=> Pyruvate + beta-Alanine (R00907, EC 2.6.1.18). Catalysed by beta-alanine--pyruvate transaminase: Ajs_4103.
- beta-Alanine => Pantothenate. ATP + (R)-Pantoate + beta-Alanine <=> AMP + Diphosphate + Pantothenate (R02473, EC 6.3.2.1). Catalysed by pantoate--beta-alanine ligase: Ajs_3500.
- L-Aspartate => beta-Alanine. L-Aspartate <=> beta-Alanine + CO2 (R00489, EC 4.1.1.11). Catalysed by aspartate 1-decarboxylase: Ajs_3494.
- Malonyl-CoA => Acetyl-CoA. Malonyl-CoA <=> Acetyl-CoA + CO2 (R00233, EC 4.1.1.9). Catalysed by malonyl-CoA decarboxylase: Ajs_1077.
- 3-Ureidopropionate <=> beta-Alanine. 3-Ureidopropionate + H2O <=> beta-Alanine + CO2 + Ammonia (R00905, EC 3.5.1.6). Catalysed by beta-ureidopropionase / N-carbamoyl-L-amino-acid hydrolase: Ajs_1115.
- 3-Aminopropanal => beta-Alanine. 3-Aminopropanal + NAD+ + H2O <=> beta-Alanine + NADH + H+ (R00904, EC 1.2.1.3). Catalysed by aldehyde dehydrogenase (NAD+): Ajs_1756.
- 4-Aminobutyraldehyde => 4-Aminobutanoate. 4-Aminobutyraldehyde + NAD+ + H2O <=> 4-Aminobutanoate + NADH + H+ (R02549, EC 1.2.1.3). Catalysed by aldehyde dehydrogenase (NAD+): Ajs_1756.
